Homologous recombination - Erysipelothrix larvae
KEGG pathway erl03440
Organism: Erysipelothrix larvae (Prokaryotes > Bacteria > other Bacillota > Erysipelothrix)
Projected from a reference pathway through KEGG orthologs, so not all of it need apply to this organism.
Class: Genetic Information Processing > Replication and repair

Genes
* AOC36_04090: hypothetical protein [K07462; EC 3.1.-.-]
* AOC36_09630: hypothetical protein [K03111]
* AOC36_10940: single-stranded DNA-binding protein [K03111]
* AOC36_00020: hypothetical protein [K03629]
* AOC36_00075: recombination protein RecR [K06187]
* AOC36_04295: DNA recombination/repair protein RecA [K03553]
* AOC36_04780: hypothetical protein [K03550]
* AOC36_04785: ATP-dependent DNA helicase RuvB [K03551; EC 5.6.2.4]
* AOC36_04810: ATP-dependent DNA helicase RecG [K03655; EC 5.6.2.4]
* AOC36_04410: recombinase RecD [K03581; EC 3.1.11.5]
* AOC36_04730: DNA polymerase III subunit alpha [K02337; EC 2.7.7.7]
* polC (AOC36_04820): DNA polymerase III [K03763; EC 2.7.7.7]
* AOC36_00010: DNA polymerase III subunit beta [K02338; EC 2.7.7.7]
* AOC36_00070: hypothetical protein [K02343; EC 2.7.7.7]
* AOC36_05985: hypothetical protein [K02340; EC 2.7.7.7]
* AOC36_11435: hypothetical protein [K02341; EC 2.7.7.7]
* AOC36_00365: DNA polymerase III subunit epsilon [K02342; EC 2.7.7.7]
* AOC36_04495: hypothetical protein [K02342; EC 2.7.7.7]
* AOC36_05430: primosomal protein N' [K04066; EC 5.6.2.4]
